Organism: Planococcus salinus. Proteins placed by automatic annotation (unreviewed entries).

Sub-pathway: L-serine from 3-phospho-D-glycerate
Step 1 of 3: phosphoglycerate dehydrogenase (EC 1.1.1.95); 2-oxoglutarate reductase (EC 1.1.1.399). Genes: EEX84_06325 (A0A3M8PAM7)
  (2R)-3-phosphoglycerate + NAD(+) = 3-phosphooxypyruvate + NADH + H(+) [RHEA:12641]
  (R)-2-hydroxyglutarate + NAD(+) = 2-oxoglutarate + NADH + H(+) [RHEA:49612]

Pathway: L-serine biosynthesis (amino-acid biosynthesis) in Planococcus salinus.
